One subsystem of EMBL GEMs Oceanobacillus oncorhynchi Oc5, a genome-scale metabolic model of Oceanobacillus oncorhynchi Oc5: 4 reactions and 3 genes.
The model file names no subsystems; reactions are grouped by the subsystem or pathway that their identifiers have in BiGG, VMH, KEGG or MetaCyc, so a group may be only a fragment of its pathway.

1. Beta-glucoside kinase
   ATP + H2O + Cellobiose -> ADP + D-Glucose 6-phosphate + D-Glucose + H+  (cytosol)
   Genes: WP_042533191.1

2. Beta-fructofuranosidase
   H2O + Alpha,alpha'-Trehalose 6-phosphate -> D-Fructose + D-Glucose 6-phosphate  (cytosol)
   Genes: WP_042528890.1

3. Maltose 6  phosphate glucosidase, EC 3.2.1.122
   H2O + Maltose 6'-phosphate -> D-Glucose 6-phosphate + D-Glucose  (cytosol)
   Genes: WP_042528890.1

4. Alpha glucosidase, EC 3.2.1.20
   H2O + Maltose -> 2 D-Glucose  (cytosol)
   Genes: WP_042530143.1

Subsystem: Starch and sucrose metabolism